Pathway: Acarbose and validamycin biosynthesis - Rhizobium acidisoli
KEGG pathway rad00525
Organism: Rhizobium acidisoli (Prokaryotes > Bacteria > Alphaproteobacteria > Rhizobium)
Projected from a reference pathway through KEGG orthologs, so not all of it need apply to this organism.
Class: Metabolism > Biosynthesis of other secondary metabolites

Reactions
- D-Glucose 1-phosphate => dTDP-glucose. dTTP + D-Glucose 1-phosphate <=> Diphosphate + dTDP-glucose (R02328, EC 2.7.7.24). Catalysed by glucose-1-phosphate thymidylyltransferase: rfbA (CO657_02100).
- dTDP-glucose => dTDP-4-oxo-6-deoxy-D-glucose. dTDP-glucose <=> dTDP-4-oxo-6-deoxy-D-glucose + H2O (R06513, EC 4.2.1.46). Catalysed by dTDP-glucose 4,6-dehydratase: rfbB (CO657_02200).

Compounds on the reference map, across all species
D-Glucose 1-phosphate; dTDP-glucose; dTDP-4-amino-4,6-dideoxy-D-glucose; Acarbose; dTDP-4-oxo-6-deoxy-D-glucose; Validamycin A; 2-epi-5-epi-Valiolone; 2-epi-5-epi-Valiolone 7-phosphate; 5-epi-Valiolone 7-phosphate; 5-epi-Valiolone; 2-Keto-5-epi-valiolone; Valienone; Valienone 7-phosphate; Salbostatin; Cetoniacytone A; Validoxylamine A; alpha-D-Sedoheptulopyranose 7-phosphate; Acarbose 7IV-phosphate; 5-epi-Valiolol 7-phosphate; 1-epi-Valienol 7-phosphate; 1,7-Diphospho-1-epi-valienol; NDP-1-epi-valienol 7-phosphate; dTDP-acarviose-7-phosphate; 1-epi-Valienol 1-phosphate; NDP-1-epi-valienol; Salbostatin 6'-phosphate; Validamine 7-phosphate; Validone 7-phosphate; Validoxylamine A 7'-phosphate; 2-Amino-5-epi-valiolone; 2-Aminovalienone; Cetoniacytone B; Validamycin B; Valienol 1-phosphate; GDP-valienol; Valienol 7-phosphate

Related pathways
- Pentose phosphate pathway; Amino sugar and nucleotide sugar metabolism
